Arginine biosynthesis in Lacinutrix 5H-3-7-4

Genome GCF_000211855.2 (Bacteroidota); 10 of 12 orthologous groups present.

- ArgA, N-acetylglutamate synthase (COG1246; EC 2.3.1.1): LACAL_RS14855 (WP_013871585.1, 163 aa)
  L-glutamate + acetyl-CoA = N-acetyl-L-glutamate + CoA + H(+)
- ArgB, N-acetylglutamate kinase (COG0548; EC 2.7.2.8): LACAL_RS03080 (WP_013869237.1, 258 aa)
  N-acetyl-L-glutamate + ATP = N-acetyl-L-glutamyl 5-phosphate + ADP
- ArgC, N-acetyl-gamma-glutamylphosphate reductase (COG0002; EC 1.2.1.38): LACAL_RS03100 (WP_013869241.1, 325 aa)
  N-acetyl-L-glutamate 5-semialdehyde + phosphate + NADP(+) = N-acetyl-L-glutamyl 5-phosphate + NADPH + H(+)
- ArgD, Acetylornithine aminotransferase (COG4992; EC 2.6.1.11;EC 2.6.1.17): LACAL_RS01070 (WP_013868842.1, 396 aa), LACAL_RS03090 (WP_013869239.1, 379 aa), LACAL_RS13740 (WP_013871362.1, 414 aa)
  N(2)-acetyl-L-ornithine + 2-oxoglutarate = N-acetyl-L-glutamate 5-semialdehyde + L-glutamate; N-succinyl-(2S,6S)-2,6-diaminopimelate + 2-oxoglutarate = (S)-2-succinylamino-6-oxoheptanedioate + L-glutamate
- ArgE, Acetylornithine deacetylase (COG0624; EC 3.5.1.16): LACAL_RS03075 (WP_013869236.1, 353 aa), LACAL_RS06815 (WP_013869984.1, 462 aa)
  N(2)-acetyl-L-ornithine + H2O = L-ornithine + acetate
- CarA, Carbamoylphosphate synthase small subunit (COG0505; EC 6.3.5.5): LACAL_RS01955 (WP_013869018.1, 367 aa)
  hydrogencarbonate + L-glutamine + 2 ATP + H2O = carbamoyl phosphate + L-glutamate + 2 ADP + phosphate + 2 H(+)
- CarB, Carbamoylphosphate synthase large subunit (COG0458; EC 6.3.5.5): LACAL_RS10100 (WP_013870630.1, 950 aa)
  hydrogencarbonate + L-glutamine + 2 ATP + H2O = carbamoyl phosphate + L-glutamate + 2 ADP + phosphate + 2 H(+)
- ArgF, Ornithine carbamoyltransferase (COG0078; EC 2.1.3.3): LACAL_RS03085 (WP_013869238.1, 311 aa)
  carbamoyl phosphate + L-ornithine = L-citrulline + phosphate + H(+)
- ArgG, Argininosuccinate synthase (COG0137; EC 6.3.4.5): LACAL_RS03105 (WP_013869242.1, 395 aa)
  L-citrulline + L-aspartate + ATP = 2-(N(omega)-L-arginino)succinate + AMP + diphosphate + H(+)
- ArgH, Argininosuccinate lyase (COG0165; EC 4.3.2.1): LACAL_RS03070 (WP_013869235.1, 424 aa)
  2-(N(omega)-L-arginino)succinate = fumarate + L-arginine
Not found in this genome: ArgJ (COG1364), ArgD (COG0160)
